# Vesicle trafficking > post-Golgi trafficking > clathrin coated vesicle (CCV) machinery

Organism: Populus trichocarpa
Source: MapMan bin assignment (PLAZA 5.0)

Vesicle trafficking > post-Golgi trafficking > clathrin coated vesicle (CCV) machinery > clathrin triskelion structure (10):
- LOC7494357 (clathrin light chain 2)
- LOC18102994 (clathrin light chain 2)
- LOC7490332 (clathrin light chain 2)
- LOC7488013 (clathrin light chain 2)
- LOC7494511 (clathrin heavy chain 1)
- LOC18108572 (clathrin light chain 1)
- LOC7454854 (clathrin heavy chain 1)
- LOC7487811 (clathrin heavy chain 1)
- LOC7466063 (clathrin light chain 2)
- LOC7474422 (clathrin heavy chain 1)

Vesicle trafficking > post-Golgi trafficking > clathrin coated vesicle (CCV) machinery > AP-1 trans-Golgi network cargo adaptor complex (9):
LOC7454966, LOC7471734, LOC7458190, LOC7464913, LOC112323480, LOC7468838, LOC7479302, LOC7473216, LOC7492384

Vesicle trafficking > post-Golgi trafficking > clathrin coated vesicle (CCV) machinery > AP-2 cargo adaptor complex (8):
- LOC18094182 (AP-2 complex subunit mu)
- LOC18096961 (AP-2 complex subunit mu)
- LOC18098001 (AP-2 complex subunit alpha-1)
- LOC7458190 (beta-adaptin-like protein B)
- LOC7474927 (AP-2 complex subunit alpha-1)
- LOC7477670 (AP-2 complex subunit sigma)
- LOC7479302 (beta-adaptin-like protein C)
- LOC7479681 (AP-2 complex subunit sigma)

Vesicle trafficking > post-Golgi trafficking > clathrin coated vesicle (CCV) machinery > AP-3 cargo adaptor complex (6):
- LOC7493516 (AP-3 complex subunit delta)
- LOC7478887 (AP-3 complex subunit mu)
- LOC7475640 (AP-3 complex subunit delta)
- LOC7458139 (AP3-complex subunit beta-A)
- LOC7473178 (AP-3 complex subunit sigma)
- LOC18098558 (AP-3 complex subunit mu)

Vesicle trafficking > post-Golgi trafficking > clathrin coated vesicle (CCV) machinery > AP-4 vacuole cargo adaptor complex (4):
- LOC7495720 (beta-adaptin-like protein A)
- LOC7484665 (AP-4 complex subunit sigma)
- LOC7461819 (AP-4 complex subunit mu)
- LOC18098423 (AP-4 complex subunit epsilon)

Vesicle trafficking > post-Golgi trafficking > clathrin coated vesicle (CCV) machinery > AP-5 cargo adaptor complex (3):
- LOC7454422 (uncharacterized LOC7454422)
- LOC7475934 (AP-5 complex subunit mu)
- LOC7460683 (uncharacterized LOC7460683)

Vesicle trafficking > post-Golgi trafficking > clathrin coated vesicle (CCV) machinery > TPLATE cargo co-adaptor complex (16):
- LOC7454908 (uncharacterized LOC7454908)
- LOC18101185 (uncharacterized LOC18101185)
- LOC7474684 (probable clathrin assembly protein At4g32285)
- LOC18099704 (uncharacterized LOC18099704)
- LOC7470083 (probable clathrin assembly protein At4g32285)
- LOC7468642 (putative clathrin assembly protein At2g25430)
- LOC7491377 (protein TPLATE)
- LOC7475120 (uncharacterized LOC7475120)
- LOC18099548 (uncharacterized LOC18099548)
- LOC7474568 (uncharacterized LOC7474568)
- LOC7458371 (putative clathrin assembly protein At2g25430)
- LOC7480465 (uncharacterized calcium-binding protein C800.10c)
- LOC18103744 (uncharacterized LOC18103744)
- Potri.006G253700
- LOC18100500 (uncharacterized LOC18100500)
- LOC18107882 (uncharacterized LOC18107882)

Vesicle trafficking > post-Golgi trafficking > clathrin coated vesicle (CCV) machinery > CCV accessory factor activities (21):
LOC18096313, LOC18096501, LOC18099258, LOC18100091, LOC18105018, LOC7454366, LOC7455962, LOC7457826, LOC7458287, LOC7459770, LOC7466447, LOC7469171, LOC7469358, LOC7470572, LOC7479734, LOC7482894, LOC7485503, LOC7490499, LOC7495483, LOC7497061, Potri.004G133100

Vesicle trafficking > post-Golgi trafficking > clathrin coated vesicle (CCV) machinery > CCV plasma membrane detachment (3):
LOC18108411, LOC18098358, LOC18096593

Identifier: 22.3.1
Parent bin: Vesicle trafficking > post-Golgi trafficking
Child terms with annotated genes: Vesicle trafficking > post-Golgi trafficking > clathrin coated vesicle (CCV) machinery > clathrin triskelion structure (10); Vesicle trafficking > post-Golgi trafficking > clathrin coated vesicle (CCV) machinery > AP-1 trans-Golgi network cargo adaptor complex (9); Vesicle trafficking > post-Golgi trafficking > clathrin coated vesicle (CCV) machinery > AP-2 cargo adaptor complex (8); Vesicle trafficking > post-Golgi trafficking > clathrin coated vesicle (CCV) machinery > AP-3 cargo adaptor complex (6); Vesicle trafficking > post-Golgi trafficking > clathrin coated vesicle (CCV) machinery > AP-4 vacuole cargo adaptor complex (4); Vesicle trafficking > post-Golgi trafficking > clathrin coated vesicle (CCV) machinery > AP-5 cargo adaptor complex (3); Vesicle trafficking > post-Golgi trafficking > clathrin coated vesicle (CCV) machinery > TPLATE cargo co-adaptor complex (16); Vesicle trafficking > post-Golgi trafficking > clathrin coated vesicle (CCV) machinery > CCV accessory factor activities (21); Vesicle trafficking > post-Golgi trafficking > clathrin coated vesicle (CCV) machinery > CCV plasma membrane detachment (3)
